# Chlorocyclohexane and chlorobenzene degradation - Dickeya dadantii 3937
KEGG pathway ddd00361
Organism: Dickeya dadantii 3937 (Prokaryotes > Bacteria > Enterobacteria > Dickeya)
Projected from a reference pathway through KEGG orthologs, so not all of it need apply to this organism.
Class: Metabolism > Xenobiotics biodegradation and metabolism

Reactions
  2,5-Dichloro-carboxymethylenebut-2-en-4-olide => 2,5-Dichloro-4-oxohex-2-enedioate. 2,5-Dichloro-carboxymethylenebut-2-en-4-olide + H2O <=> 2,5-Dichloro-4-oxohex-2-enedioate (R06835, EC 3.1.1.45). Catalysed by carboxymethylenebutenolidase: Dda3937_00700, ysgA (Dda3937_02054).
  cis-2-Chloro-4-carboxymethylenebut-2-en-1,4-olide => 2-Chloromaleylacetate. cis-2-Chloro-4-carboxymethylenebut-2-en-1,4-olide + H2O <=> 2-Chloromaleylacetate (R05511, EC 3.1.1.45). Catalysed by carboxymethylenebutenolidase: Dda3937_00700, ysgA.
  trans-4-Carboxymethylenebut-2-en-4-olide => 2-Maleylacetate. trans-4-Carboxymethylenebut-2-en-4-olide + H2O <=> 2-Maleylacetate (R06838, EC 3.1.1.45). Catalysed by carboxymethylenebutenolidase: Dda3937_00700, ysgA.
  cis-4-Carboxymethylenebut-2-en-4-olide => 2-Maleylacetate. cis-4-Carboxymethylenebut-2-en-4-olide + H2O <=> 2-Maleylacetate (R03893, EC 3.1.1.45). Catalysed by carboxymethylenebutenolidase: Dda3937_00700, ysgA.
  Protoanemonin => cis-Acetylacrylate. Protoanemonin + H2O <=> cis-Acetylacrylate (R05510, EC 3.1.1.45). Catalysed by carboxymethylenebutenolidase: Dda3937_00700, ysgA.
  2,3,5-Trichlorodienelactone => 2,3,5-Trichloromaleylacetate. 2,3,5-Trichlorodienelactone + H2O <=> 2,3,5-Trichloromaleylacetate (R09136, EC 3.1.1.45). Catalysed by carboxymethylenebutenolidase: Dda3937_00700, ysgA.
